Organism: Magnolia biondii
Source: MapMan bin assignment (PLAZA 5.0)

Genes assigned to this bin (1):
- MBI07_g19314_MAGBIO

MapMan bin: Secondary metabolism > terpenoids > methylerythritol phosphate (MEP) pathway > 4-hydroxy-3-methylbut-2-enyl diphosphate synthase
Identifier: 9.1.2.7
Parent bin: Secondary metabolism > terpenoids > methylerythritol phosphate (MEP) pathway
